Tetrahydrobiopterin biosynthesis in Monosiga brevicollis

Class: Cofactor biosynthesis. Proteins placed by automatic annotation (unreviewed entries).

Other members. Genes: MONBRDRAFT_16767 (A9UXK1)
